Organism: Manihot esculenta
Source: MapMan bin assignment (MapMan store resource 540)

Class-CCD1 cleavage dioxygenase (1):
LOC110624878

Class-CCD4 cleavage dioxygenase (1):
LOC110602073

Zaxinone synthase (3):
LOC110602902 LOC110611180 manes.03g058000

MapMan bin: Secondary metabolism > terpenoids > carotenoid biosynthesis > apocarotenoids
Identifier: 9.1.6.3
Parent bin: Secondary metabolism > terpenoids > carotenoid biosynthesis
Child terms with annotated genes: Secondary metabolism > terpenoids > carotenoid biosynthesis > apocarotenoids > class-CCD1 carotenoid cleavage dioxygenase (1); Secondary metabolism > terpenoids > carotenoid biosynthesis > apocarotenoids > class-CCD4 carotenoid cleavage dioxygenase (1); Secondary metabolism > terpenoids > carotenoid biosynthesis > apocarotenoids > zaxinone synthase (ZAS) (3)
